methylsalicylate biosynthesis

Organism: Malus domestica
Source: MdomesticaCyc enzyme list, placed on PMN pathways by enzyme name (computationally predicted pathway/genome database)

Identifier: PWY18C3-22
Pathway class: Salicylate Biosynthesis
Linked pathways: methylsalicylate -> methylsalicylate degradation -> phenylpropanoid volatiles glycoconjugation (tomato); salicylate -> salicylate biosynthesis II
Expected taxonomic range: Magnoliopsida
Expected taxonomic range: Magnoliopsida
References: PMID 9881368, 24692651, 23955880, 26197563, 16222805, 11960742, 20462477, 23383981, 12921438, 8880210, 17810266, 15283665, 17904410, 17916738, 17916698, 19131332, 21311035, 20070566, 20059742

Summary (from the reference record of this pathway):
The organic volatile methylsalicylate is one of the more than 400 identified volatile organic compounds (VOCs) in plants detected so far [PMID 9881368] which play important roles in defining taste and aroma in fruits such as tomato [PMID 24692651]. But VOCs also represent compounds involved in plant defense through luring predators to plants preyed on by pests [PMID 23955880, 26197563, 16222805] and reproductive biology by attracting pollinators [PMID 11960742, 20462477, 23383981, 12921438]. Although hundreds of VOCs have been found in tomato, methylsalicylate belongs to the few aroma and flavor forming volatile compounds which are above the range of olfactory threshold perceivable by humans. Methylsalicylate is the principal compound (98%) found in essential oil of the perennial plant wintergreen (Gaultheria procumbens) and has been frequently used as food and medicinal additive claimed to have contributed to a drop in cardiovascular mortality in the United States. On the other side, methylsalicylate has also been under investigation because of potential poisoning effects on humans [PMID 8880210]. The catalyzing enzyme, i.e. salicylate 1-O-methyltransferase has been first characterized from Clarkia breweri which is also a member of a new methyltransferase family referred to as SABATH. Salicylate is known as an hormone that is involved in systemic disease resistant in plants, also referred to as systemic acquired resistance (SAR) [PMID 17810266, 15283665, 17904410] but growing evidence points to methylsalicylate as the transmitted signal [PMID 17916738, 17916698, 19131332, 21311035]. However, in order to initiate SAR methylsalicylate must be converted back to salicylate at the target location because in many cases O-methylester of plant hormones have been shown to be ineffective (see methylsalicylate degradation). In tomato, a cDNA encoding a salicylate O-methyltransferase (SAMT1) has been identified, cloned and expressed in E. coli and subsequently subjected to biochemical assays to determine catalytic properties of the enzyme [PMID 20070566]. It could be demonstrated that the SAMT1 encoded protein was very specific for salicylate forming methylsalicylate, hence acting as a salicylate 1-O-methyltransferase. This finding was confirmed by in vivo experiments with sense and antisense transgenic plants either producing significantly more methylsalicylate than control plants or significantly less of the methylsalicylate product [PMID 20070566]. In addition, silencing SAMT1 resulted in a higher infection rate by spider mites (Tetranychus urticae) in tomato because this plant pest became virtually undetectable for their predators. The switching-off of SAMT1 also made tomato plants more prone towards the root fungus Fusarium oxysporum indicating that SAMT1 and its encoded enzyme is able to interfere with direct and indirect plant defense reactions [PMID 20059742].

Steps:
1. S-adenosyl-L-methionine + salicylate => methylsalicylate + S-adenosyl-L-homocysteine (EC 2.1.1.274; RXN-6723)
   enzyme: salicylate 1-O-methyltransferase, encoded by MD10G1071000, MD10G1071200, MD10G1218400, MD15G1256500

Genes (4): MD10G1071000, MD10G1071200, MD10G1218400, MD15G1256500
